L-leucine biosynthesis in Aliiroseovarius halocynthiae

Class: Amino-acid biosynthesis. Proteins placed by automatic annotation (unreviewed entries).

Sub-pathway: L-leucine from 3-methyl-2-oxobutanoate
Step 1 of 4: 2-isopropylmalate synthase (EC 2.3.3.13). Genes: leuA (FIL88_09975, A0A545SRF8)
  3-methyl-2-oxobutanoate + acetyl-CoA + H2O = (2S)-2-isopropylmalate + CoA + H(+) [RHEA:21524]
Step 2 of 4: 3-isopropylmalate dehydratase (EC 4.2.1.33). Genes: leuD (FIL88_12055, A0A545SPA4), leuC (FIL88_12050, A0A545SPB0)
  (2R,3S)-3-isopropylmalate = (2S)-2-isopropylmalate [RHEA:32287]
Step 3 of 4: 3-isopropylmalate dehydrogenase (EC 1.1.1.85). Genes: leuB (FIL88_12070, A0A545SPB7)
  (2R,3S)-3-isopropylmalate + NAD(+) = 4-methyl-2-oxopentanoate + CO2 + NADH [RHEA:32271]
Step 4 of 4: branched-chain-amino-acid transaminase (EC 2.6.1.42). Genes: ilvE (FIL88_10760, A0A545SQ03)
  L-leucine + 2-oxoglutarate = 4-methyl-2-oxopentanoate + L-glutamate [RHEA:18321]
  L-valine + 2-oxoglutarate = 3-methyl-2-oxobutanoate + L-glutamate [RHEA:24813]
  L-isoleucine + 2-oxoglutarate = (S)-3-methyl-2-oxopentanoate + L-glutamate [RHEA:24801]
